A KEGG organism pathway
Organism: Epinephelus lanceolatus (giant grouper) (Eukaryotes > Animals > Fishes > other Teleostei)
Projected from a reference pathway through KEGG orthologs, so not all of it need apply to this organism.

Genes
eef1a1a (117248428): elongation factor 1-alpha 1a [K03231]
117255559: elongation factor 1-alpha 1-like isoform X1 [K03231]
117264102: elongation factor 1-alpha [K03231]
117264103: elongation factor 1-alpha-like [K03231]
117264104: elongation factor 1-alpha [K03231]
eef1a1l3 (117264259): elongation factor 1-alpha [K03231]
117272040: elongation factor 1-alpha-like [K03231]
senp2 (117267543): sentrin-specific protease 2 (axin associating molecule) [K03345; EC 3.4.22.68]
nmd3 (117259136): 60S ribosomal export protein NMD3 [K07562]
ran (117260558): GTP-binding nuclear protein Ran [K07936]
tprb (117253769): nucleoprotein TPR [K09291]
117271880: nucleoprotein TPR [K09291]
ube2ib (117247448): ubiquitin-conjugating enzyme E2 I [K10577]
117268656: ubiquitin-conjugating enzyme E2 I [K10577]
sumo3b (117248070): small ubiquitin-related modifier [K12160]
sumo1 (117250093): small ubiquitin-related modifier [K12160]
sumo2a (117256010): small ubiquitin-related modifier [K12160]
sumo3a (117267341): small ubiquitin-related modifier [K12160]
117267995: small ubiquitin-related modifier [K12160]
ranbp2 (117251656): E3 SUMO-protein ligase RanBP2 [K12172; EC 2.3.2.-]
acin1b (117246213): apoptotic chromatin condensation inducer in the nucleus [K12875]
acin1a (117272063): apoptotic chromatin condensation inducer in the nucleus [K12875]
rbm8a (117265369): RNA-binding protein 8A [K12876]
magoh (117253969): protein mago nashi [K12877]
thoc1 (117272239): THO complex subunit 1 [K12878]
thoc2 (117261886): THO complex subunit 2 [K12879]
thoc3 (117260718): THO complex subunit 3 [K12880]
117254830: THO complex subunit 4 [K12881]
alyref (117268929): THO complex subunit 4 [K12881]
ncbp1 (117261216): nuclear cap-binding protein subunit 1 [K12882]
ncbp2 (117253567): nuclear cap-binding protein subunit 2 [K12883]
eif4a3 (117255994): ATP-dependent RNA helicase [K13025; EC 5.6.2.7]
pnn (117267612): pinin [K13114]
snupn (117262425): snurportin-1 [K13151]
srrm1 (117267021): serine/arginine repetitive matrix protein 1 [K13171]
thoc5 (117252027): THO complex subunit 5 [K13174]
thoc6 (117267958): THO complex subunit 6 [K13175]
thoc7 (117257307): THO complex subunit 7 [K13176]
sec13 (117256688): protein SEC13 homolog [K14004]
nxf1a (117253141): nuclear RNA export factor [K14284]
nxt2 (117260871): NTF2-related export protein 1/2 [K14285]
xpot (117249060): exportin-T [K14288]
xpo5 (117248664): exportin-5 [K14289]
xpo1b (117248323): exportin-1 [K14290]
xpo1a (117255756): exportin-1 [K14290]
phax (117249033): phosphorylated adapter RNA export protein [K14291]
kpnb1 (117268726): importin subunit beta-1 [K14293]
pym1 (117257680): partner of Y14 and mago [K14294]
nup50 (117249461): nuclear pore complex protein Nup50 [K14295]
nup153 (117263519): nuclear pore complex protein Nup153 [K14296]
nup98 (117262471): nuclear pore complex protein Nup98-Nup96 [K14297]
rae1 (117256415): mRNA export factor [K14298]
seh1l (117266230): nucleoporin SEH1 isoform X1 [K14299]
nup133 (117256022): nuclear pore complex protein Nup133 [K14300]
nup107 (117249648): nuclear pore complex protein Nup107 [K14301]
nup37 (117249442): nuclear pore complex protein Nup37 [K14302]
nup160 (117262704): nuclear pore complex protein Nup160 [K14303]
nup85 (117267971): nuclear pore complex protein Nup85 [K14304]
nup43 (117270556): nuclear pore complex protein Nup43 [K14305]
nup62l (117248114): nuclear pore complex protein Nup62 [K14306]
nup58 (117264580): nucleoporin p58/p45 [K14307]
nup54 (117270092): nuclear pore complex protein Nup54 [K14308]
nup93 (117262783): nuclear pore complex protein Nup93 [K14309]
nup205 (117262463): nuclear pore complex protein Nup205 [K14310]
nup188 (117269723): nuclear pore complex protein Nup188 [K14311]
nup155 (117270116): nuclear pore complex protein Nup155 [K14312]
nup35 (117251122): nuclear pore complex protein Nup53 [K14313]
nup210 (117258527): nuclear pore complex protein Nup210 [K14314]
ndc1 (117271457): nucleoporin NDC1 [K14315]
nup214 (117269911): nuclear pore complex protein Nup214 [K14317]
nup88 (117259996): nuclear pore complex protein Nup88 [K14318]
rangap1b (117246662): Ran GTPase-activating protein 1 [K14319]
117267727: Ran GTPase-activating protein 1 [K14319]
aaas (117257813): aladin [K14320]
nup42 (117264215): nucleoporin-like protein 2 [K14321]
casc3 (117268401): protein CASC3 [K14323]
sap18 (117249796): histone deacetylase complex subunit SAP18 [K14324]
117247355: RNA-binding protein with serine-rich domain 1 [K14325]
rnps1 (117268055): RNA-binding protein with serine-rich domain 1 [K14325]
117253517: regulator of nonsense transcripts 1 isoform X1 [K14326; EC 5.6.2.5, 5.6.2.3]
117272119: regulator of nonsense transcripts 1-like [K14326; EC 5.6.2.5, 5.6.2.3]
upf2 (117249314): regulator of nonsense transcripts 2 [K14327]
upf3a (117251673): regulator of nonsense transcripts 3 [K14328]
upf3b (117260908): regulator of nonsense transcripts 3 [K14328]
kpna6 (117263477): importin subunit alpha-6/7 [K15042]
117264337: importin subunit alpha-6/7 [K15042]
117254649: importin subunit alpha-1/8 [K15043]
kpna7 (117255649): importin subunit alpha-1/8 [K15043]
kpna2 (117268231): importin subunit alpha-1/8 [K15043]
tnpo3 (117249504): transportin-3 [K15436]
cse1l (117257299): exportin-2 (importin alpha re-exporter) [K18423]
xpo7 (117269528): exportin-7 [K18460]
117256831: ATP-dependent RNA helicase DDX19/DBP5 [K18655; EC 5.6.2.7]
ddx19a (117257916): ATP-dependent RNA helicase DDX19/DBP5 [K18655; EC 5.6.2.7]
gle1 (117251979): nucleoporin GLE1 [K18723]
tnpo2b (117255544): transportin-2 [K18727]
117268773: transportin-2 [K18727]
tnpo1 (117269276): transportin-1 [K18752]
ipo8 (117249574): importin-8 [K18755]
ipo4 (117264288): importin-4 [K20221]
ipo5 (117255089): importin-5 [K20222]
ipo7 (117255528): importin-7 [K20223]
ipo9 (117257236): importin-9 [K20224]
tmem33 (117260500): transmembrane protein 33 [K20724]
kpna3 (117251446): importin subunit alpha-4/3 [K23583]
kpna4 (117259826): importin subunit alpha-4/3 [K23583]
kpna1 (117264709): importin subunit alpha-5 [K23940]
ahctf1 (117254010): protein ELYS [K25129]
117256866: FK506-binding protein 5-like isoform X1 [K25129]
ipo11 (117252752): importin-11 [K25201]
xpo4 (117251445): exportin-4 [K25203]
xpo6 (117267762): exportin-6 [K25204]

The pathway described above: Nucleocytoplasmic transport - Epinephelus lanceolatus (giant grouper)
KEGG pathway ely03013
Class: Genetic Information Processing > Translation
